External stimuli response > light > red/far red light > phytochrome-mediated agravitropism > regulator (GIL1)
Musa acuminata, MapMan bin assignment (PLAZA 5.0)

Identifier: 26.1.1.8.1
Parent bin: External stimuli response > light > red/far red light > phytochrome-mediated agravitropism

Genes assigned to this bin (2):
- Ma10_g14020
- Ma06_g16530
